Pyrimidine biosynthesis in Sulfuracidifex tepidarius IC-007

Genome GCF_008326385.1 (Crenarchaeota); 8 of 10 orthologous groups present.

- PyrB, Asparta (COG0540; Hte carbamoyltransferase, catalytic subunit): F1551_RS05635 (WP_232516073.1, 301 aa)
- AllB, Dihydroorotase (COG0044; EC 3.5.2.3): F1551_RS05620 (WP_054845750.1, 382 aa), F1551_RS10985 (WP_149528777.1, 459 aa), F1551_RS11200 (WP_054846100.1, 409 aa), F1551_RS11320 (WP_232049059.1, 432 aa)
  (S)-dihydroorotate + H2O = N-carbamoyl-L-aspartate + H(+)
- PyrD, Dihydroorotate dehydrogenase (COG0167; EC 1.3.5.2): F1551_RS05615 (WP_054845669.1, 291 aa), F1551_RS10990 (WP_054846757.1, 348 aa)
  (S)-dihydroorotate + a quinone = orotate + a quinol
- PyrE, Orotate phosphoribosyltransferase (COG0461; EC 2.4.2.10): F1551_RS05640 (WP_054845673.1, 194 aa)
  orotidine 5'-phosphate + diphosphate = orotate + 5-phospho-alpha-D-ribose 1-diphosphate
- PyrF, Orotidine-5'-phosphate decarboxylase (COG0284; EC 4.1.1.23): F1551_RS05645 (WP_054845751.1, 220 aa)
  orotidine 5'-phosphate + H(+) = UMP + CO2
- PyrH, Uridylate kinase (COG0528; EC 2.7.4.22): F1551_RS04915 (WP_149528457.1, 231 aa)
  UMP + ATP = UDP + ADP
- Ndk, Nucleoside diphosphate kinase (COG0105; EC 2.7.4.6): F1551_RS08085 (WP_054845187.1, 140 aa)
  (1) a ribonucleoside 5'-diphosphate + ATP = a ribonucleoside 5'-triphosphate + ADP. (2) a 2'-deoxyribonucleoside 5'-diphosphate + ATP = a 2'-deoxyribonucleoside 5'-triphosphate + ADP
- PyrG, CTP synthase (UTP-ammonia lyase) (COG0504; EC 6.3.4.2): F1551_RS08355 (WP_054844863.1, 532 aa)
  UTP + L-glutamine + ATP + H2O = CTP + L-glutamate + ADP + phosphate + 2 H(+)
Not found in this genome: PyrC (COG0418), Adk (COG0563)
